A KEGG organism pathway
Organism: Methylorubrum sp. GM97 (Prokaryotes > Bacteria > Alphaproteobacteria > Methylorubrum)
The steps and any description are KEGG's general ones. This genome's genes are matched to them by orthology.
Only part of this genome's gene assignments is listed here.

Reaction sequence 1 (genes listed for only part of it):
1) D-Glucose 1-phosphate => dTDP-glucose. dTTP + D-Glucose 1-phosphate <=> Diphosphate + dTDP-glucose (R02328, EC 2.7.7.24). Catalysed by glucose-1-phosphate thymidylyltransferase: MSPGM_23790.
2) dTDP-glucose => dTDP-4-oxo-6-deoxy-D-glucose. dTDP-glucose <=> dTDP-4-oxo-6-deoxy-D-glucose + H2O (R06513, EC 4.2.1.46). Catalysed by dTDP-glucose 4,6-dehydratase: rffB (MSPGM_23760).
3) dTDP-4-oxo-6-deoxy-D-glucose => dTDP-4-dehydro-beta-L-rhamnose. Reaction R06514.
4) dTDP-4-dehydro-beta-L-rhamnose => dTDP-L-rhamnose. Reaction R02777.

Reaction sequence 2:
1) GDP-mannose => GDP-4-dehydro-6-deoxy-D-mannose. GDP-mannose <=> GDP-4-dehydro-6-deoxy-D-mannose + H2O (R00888, EC 4.2.1.47). Catalysed by GDPmannose 4,6-dehydratase: gmd (MSPGM_36770).
2) GDP-4-dehydro-6-deoxy-D-mannose => GDP-L-fucose. GDP-L-fucose + NADP+ <=> GDP-4-dehydro-6-deoxy-D-mannose + NADPH + H+ (R05692, EC 1.1.1.271). Catalysed by GDP-L-fucose synthase: fcl_1 (MSPGM_36780), fcl_2 (MSPGM_47450).

Reaction sequence 3 (genes listed for only part of it):
1) D-Ribulose 5-phosphate <=> D-Arabinose 5-phosphate. Reaction R01530.
2) D-Arabinose 5-phosphate => 3-Deoxy-D-manno-octulosonate 8-phosphate. 3-Deoxy-D-manno-octulosonate 8-phosphate + Orthophosphate <=> Phosphoenolpyruvate + D-Arabinose 5-phosphate + H2O (R03254, EC 2.5.1.55). Catalysed by 2-dehydro-3-deoxyphosphooctonate aldolase (KDO 8-P synthase): kdsA (MSPGM_27370).
3) 3-Deoxy-D-manno-octulosonate 8-phosphate => 3-Deoxy-D-manno-octulosonate. Reaction R03350.
4) 3-Deoxy-D-manno-octulosonate => CMP-3-deoxy-D-manno-octulosonate. CTP + 3-Deoxy-D-manno-octulosonate <=> Diphosphate + CMP-3-deoxy-D-manno-octulosonate (R03351, EC 2.7.7.38). Catalysed by 3-deoxy-manno-octulosonate cytidylyltransferase (CMP-KDO synthetase): kdsB (MSPGM_03040).

Reaction sequence 4 (genes listed for only part of it):
1) D-Glucose 1-phosphate <=> CDP-glucose. CTP + D-Glucose 1-phosphate <=> Diphosphate + CDP-glucose (R00956, EC 2.7.7.33). Catalysed by glucose-1-phosphate cytidylyltransferase: ddhA (MSPGM_06890).
2) CDP-glucose => CDP-4-dehydro-6-deoxy-D-glucose. CDP-glucose <=> CDP-4-dehydro-6-deoxy-D-glucose + H2O (R02426, EC 4.2.1.45). Catalysed by CDP-glucose 4,6-dehydratase: rfbG (MSPGM_06900).
3) CDP-4-dehydro-6-deoxy-D-glucose => CDP-4-dehydro-3,6-dideoxy-D-glucose. Reaction R03391 or R03392.
4) CDP-4-dehydro-3,6-dideoxy-D-glucose => CDP-abequose. Reaction R08711.

Further reactions:
* D-Mannose 1-phosphate <=> GDP-mannose. GTP + D-Mannose 1-phosphate <=> Diphosphate + GDP-mannose (R00885, EC 2.7.7.13). Catalysed by mannose-1-phosphate guanylyltransferase / mannose-6-phosphate isomerase: manC_1 (MSPGM_36910), manC_2 (MSPGM_41350), manC_3 (MSPGM_49170).
* D-Glucose 1-phosphate <=> UDP-glucose. UTP + D-Glucose 1-phosphate <=> Diphosphate + UDP-glucose (R00289, EC 2.7.7.9). Catalysed by UTP--glucose-1-phosphate uridylyltransferase: galU (MSPGM_32370).
* N-Acetyl-alpha-D-glucosamine 1-phosphate => UDP-N-acetyl-alpha-D-glucosamine. UTP + N-Acetyl-alpha-D-glucosamine 1-phosphate <=> Diphosphate + UDP-N-acetyl-alpha-D-glucosamine (R00416, EC 2.7.7.23). Catalysed by bifunctional UDP-N-acetylglucosamine pyrophosphorylase / glucosamine-1-phosphate N-acetyltransferase: glmU (MSPGM_41560).

The pathway described above: O-Antigen nucleotide sugar biosynthesis - Methylorubrum sp. GM97
KEGG pathway metq00541
Class: Metabolism > Glycan biosynthesis and metabolism

Modules complete in this genome:
* dTDP-L-Rha biosynthesis, Glc-1P => dTDP-L-Rha (M00793)
* GDP-L-Fuc biosynthesis, GDP-Man => GDP-L-Fuc (M01016)
